Pathway: Tyrosine metabolism - Castellaniella defragrans
KEGG pathway cdn00350
Organism: Castellaniella defragrans (Prokaryotes > Bacteria > Betaproteobacteria > Castellaniella)
Derived from the reference map by orthology, which does not show that the pathway is active here.
Class: Metabolism > Amino acid metabolism

Tyrosine degradation, tyrosine => homogentisate (module M00044, complete in this genome):
(1) L-Tyrosine <=> 3-(4-Hydroxyphenyl)pyruvate. L-Tyrosine + 2-Oxoglutarate <=> 3-(4-Hydroxyphenyl)pyruvate + L-Glutamate (R00734, EC 2.6.1.57, 2.6.1.9). Catalysed by histidinol-phosphate aminotransferase: BN940_07166, BN940_08381; aromatic-amino-acid transaminase: BN940_11181.
(2) 3-(4-Hydroxyphenyl)pyruvate => Homogentisate. 3-(4-Hydroxyphenyl)pyruvate + Oxygen <=> Homogentisate + CO2 (R02521, EC 1.13.11.27). Catalysed by 4-hydroxyphenylpyruvate dioxygenase: BN940_00671, BN940_16856.
(3) Homogentisate => 4-Maleylacetoacetate. Homogentisate + Oxygen <=> 4-Maleylacetoacetate (R02519, EC 1.13.11.5). Catalysed by homogentisate 1,2-dioxygenase: BN940_02501, BN940_02506.
(4) 4-Maleylacetoacetate <=> 4-Fumarylacetoacetate (R03181, EC 5.2.1.2). Catalysed by maleylacetoacetate isomerase: BN940_02496.
(5) 4-Fumarylacetoacetate => Acetoacetate + Fumarate. Acetoacetate + Fumarate <=> 4-Fumarylacetoacetate + H2O (R01364, EC 3.7.1.2). Catalysed by fumarylacetoacetate (FAA) hydrolase: BN940_02491.

Homoprotocatechuate degradation, homoprotocatechuate => 2-oxohept-3-enedioate (module M00533, complete in this genome):
(1) 3,4-Dihydroxyphenylacetate <=> 2-Hydroxy-5-carboxymethylmuconate semialdehyde. 3,4-Dihydroxyphenylacetate + Oxygen <=> 2-Hydroxy-5-carboxymethylmuconate semialdehyde (R03303, EC 1.13.11.15). Catalysed by 3,4-dihydroxyphenylacetate 2,3-dioxygenase: BN940_16371.
(2) 2-Hydroxy-5-carboxymethylmuconate semialdehyde <=> 5-Carboxymethyl-2-hydroxymuconate. 2-Hydroxy-5-carboxymethylmuconate semialdehyde + NAD+ + H2O <=> 5-Carboxymethyl-2-hydroxymuconate + NADH + H+ (R04418, EC 1.1.1.312, 1.2.1.60). Catalysed by 5-carboxymethyl-2-hydroxymuconic-semialdehyde dehydrogenase: BN940_16376; 2-hydroxy-4-carboxymuconate semialdehyde hemiacetal dehydrogenase: BN940_08561.
(3) 5-Carboxymethyl-2-hydroxymuconate <=> 5-Carboxy-2-oxohept-3-enedioate (R04379, EC 5.3.3.10). Catalysed by 5-carboxymethyl-2-hydroxymuconate isomerase: BN940_16366.
(4) 5-Carboxy-2-oxohept-3-enedioate => 2-Hydroxyhepta-2,4-dienedioate. 5-Carboxy-2-oxohept-3-enedioate <=> 2-Hydroxyhepta-2,4-dienedioate + CO2 (R04380, EC 4.1.1.68). Catalysed by 5-oxopent-3-ene-1,2,5-tricarboxylate decarboxylase / 2-hydroxyhepta-2,4-diene-1,7-dioate isomerase: BN940_16381, BN940_16386.
(5) 2-Hydroxyhepta-2,4-dienedioate <=> 2-Oxohept-3-enedioate. 2-Oxohept-3-enedioate <=> 2-Hydroxyhepta-2,4-dienedioate (R04134, EC 5.3.3.-). Catalysed by 5-oxopent-3-ene-1,2,5-tricarboxylate decarboxylase / 2-hydroxyhepta-2,4-diene-1,7-dioate isomerase: BN940_16381, BN940_16386.

Further reactions:
  3,4-Dihydroxyphenylacetaldehyde => 3,4-Dihydroxyphenylacetate. 3,4-Dihydroxyphenylacetaldehyde + NAD+ + H2O <=> 3,4-Dihydroxyphenylacetate + NADH + H+ (R03300, EC 1.2.1.39). Catalysed by phenylacetaldehyde dehydrogenase: BN940_17516.
  L-Tyrosine <=> Phenol. L-Tyrosine + H2O <=> Phenol + Pyruvate + Ammonia (R00728, EC 4.1.99.2). Catalysed by tyrosine phenol-lyase: BN940_06946.
  4-Hydroxyphenylacetaldehyde <=> 4-Hydroxyphenylacetate. 4-Hydroxyphenylacetaldehyde + NAD+ + H2O <=> 4-Hydroxyphenylacetate + NADH + H+ (R02695, EC 1.2.1.39). Catalysed by phenylacetaldehyde dehydrogenase: BN940_17516.
  3-Fumarylpyruvate => Pyruvate + Fumarate. 3-Fumarylpyruvate + H2O <=> Fumarate + Pyruvate (R01085, EC 3.7.1.20). Catalysed by fumarylpyruvate hydrolase: BN940_09551.
  4-Hydroxyphenylacetate => 3,4-Dihydroxyphenylacetate. 4-Hydroxyphenylacetate + Oxygen + NADH + H+ <=> 3,4-Dihydroxyphenylacetate + NAD+ + H2O (R02698, EC 1.14.14.9). Catalysed by 4-hydroxyphenylacetate 3-hydroxylase, reductase component: BN940_14336; 4-hydroxyphenylacetate 3-monooxygenase: BN940_14331.
  2-Hydroxy-5-carboxymethylmuconate semialdehyde <=> 5-Carboxymethyl-2-hydroxymuconate. 2-Hydroxy-5-carboxymethylmuconate semialdehyde + NADP+ + H2O <=> 5-Carboxymethyl-2-hydroxymuconate + NADPH + H+ (R04419, EC 1.1.1.312). Catalysed by 2-hydroxy-4-carboxymuconate semialdehyde hemiacetal dehydrogenase: BN940_08561.
  2-Hydroxyhepta-2,4-dienedioate => 2,4-Dihydroxyhept-2-enedioate. 2-Hydroxyhepta-2,4-dienedioate + H2O <=> 2,4-Dihydroxyhept-2-enedioate (R06897, EC 4.2.1.-). Catalysed by 2-oxo-hept-3-ene-1,7-dioate hydratase: BN940_16361.
  2,4-Dihydroxyhept-2-enedioate => Succinate semialdehyde. Succinate semialdehyde + Pyruvate <=> 2,4-Dihydroxyhept-2-enedioate (R01647, EC 4.1.2.52). Catalysed by 4-hydroxy-2-oxoheptanedioate aldolase: BN940_16356.
  Succinate semialdehyde => Succinate. Succinate semialdehyde + NAD+ + H2O <=> Succinate + NADH + H+ (R00713, EC 1.2.1.16). Catalysed by succinate-semialdehyde dehydrogenase / glutarate-semialdehyde dehydrogenase: BN940_03696, BN940_16451.
  Succinate semialdehyde => Succinate. Succinate semialdehyde + NADP+ + H2O <=> Succinate + NADPH + H+ (R00714, EC 1.2.1.16, 1.2.1.79). Catalysed by succinate-semialdehyde dehydrogenase / glutarate-semialdehyde dehydrogenase: BN940_03696, BN940_16451.
  2-Oxohept-3-enedioate => 2,4-Dihydroxyhept-2-enedioate. 2-Oxohept-3-enedioate + H2O <=> 2,4-Dihydroxyhept-2-enedioate (R04132, EC 4.2.1.-). Catalysed by 2-oxo-hept-3-ene-1,7-dioate hydratase: BN940_16361.
  3,4-Dihydroxyphenylethyleneglycol <=> 3,4-Dihydroxymandelaldehyde. 3,4-Dihydroxyphenylethyleneglycol + NAD+ <=> 3,4-Dihydroxymandelaldehyde + NADH + H+ (R04880, EC 1.1.1.1). Catalysed by S-(hydroxymethyl)glutathione dehydrogenase / alcohol dehydrogenase: BN940_16106; alcohol dehydrogenase, propanol-preferring: BN940_08446, BN940_10261.

Modules complete in this genome:
  Tyrosine degradation, tyrosine => homogentisate (M00044)
  Homoprotocatechuate degradation, homoprotocatechuate => 2-oxohept-3-enedioate (M00533)
